N-acetylneuraminate degradation in Sula dactylatra

Class: Amino-sugar metabolism. Proteins placed by automatic annotation (unreviewed entries).

Sub-pathway: D-fructose 6-phosphate from N-acetylneuraminate
Step 4 of 5: N-acetylglucosamine-6-phosphate deacetylase (EC 3.5.1.25). Genes: Amdhd2 (SULDAC_R06188, A0A850ZP19)
  N-acetyl-D-glucosamine 6-phosphate + H2O = D-glucosamine 6-phosphate + acetate [RHEA:22936]
